APOBEC3B: predicted functional interactions
Reactome functional interaction network. Organism: Homo sapiens.

APOBEC3B has a predicted functional interaction (classifier score) with APOBEC3A (0.90), APOBEC3D (0.89), G3BP1 (0.89).